Organism: Mus musculus
Source: Rat Genome Database disease ontology annotations
Evidence codes: ISO sequence orthology

Genes annotated directly (1):
- Thoc1 (THO complex 1): ISO from OMIM

Disease: autosomal dominant nonsyndromic deafness 86
An autosomal dominant nonsyndromic deafness characterized by late-onset progressive hearing loss through p53-mediated hair cell apoptosis that has material basis in heterozygous mutation in the THOC1 gene on chromosome 18p11.
Identifier: DOID:0070610
Synonyms: Deafness, autosomal dominant 86; DFNA86; HEARING LOSS, AUTOSOMAL DOMINANT 86
Parent terms: is a autosomal dominant nonsyndromic deafness
